Aminobenzoate degradation in Gardnerella kenyensis
Subsystem of 2026100.4 (emmamglass/bacterialvaginosis_interactions), a genome-scale metabolic model of Gardnerella kenyensis. It holds 3 reactions and 2 genes.
The model file names no subsystems; reactions are grouped by the subsystem or pathway that their identifiers have in BiGG, VMH, KEGG or MetaCyc, so a group may be only a fragment of its pathway.
Identifiers like lagg:B0E33_10030 are KEGG genes, often of other species, which seem to stand in for this genome's matching genes.

1. nitrosobenzene:NADP+ oxidoreductase (rxn31962_c), EC 1.7.1.-
   Nitrobenzol + NADPH + H+ ⇌ Nitrosobenzene + H2O + NADP  (cytosol)
   Genes: ag:AAK26512

2. hydroxylaminobenzene:NADP+ oxidoreductase (rxn32220_c), EC 1.7.1.-
   NADPH + H+ + Nitrosobenzene ⇌ N-Hydroxyarylamine + NADP  (cytosol)
   Genes: ag:AAK26512

3. Acylamide aminohydrolase (rxn03869_c), EC 3.5.1.4
   Benzamide + H2O → Benzoate + NH3  (cytosol)
   Genes: lagg:B0E33_10030

Genes: ag:AAK26512, lagg:B0E33_10030